A KEGG organism pathway
Organism: Streptomyces tubbatahanensis (Prokaryotes > Bacteria > Actinomycetota > Streptomyces)
Genes are placed on KEGG's reference pathway by orthology. The organism may not use every step.

[Reactions]
UDP-glucose <=> UDP-glucuronate. UDP-glucose + H2O + 2 NAD+ <=> UDP-glucuronate + 2 NADH + 2 H+ (R00286, EC 1.1.1.22). Catalysed by UDPglucose 6-dehydrogenase: MMF93_13370.
D-Xylulose <=> D-Xylulose 5-phosphate. ATP + D-Xylulose <=> ADP + D-Xylulose 5-phosphate (R01639, EC 2.7.1.17). Catalysed by xylulokinase: MMF93_29135, MMF93_30220, xylB (MMF93_30590), MMF93_10545.
D-Glucose 1-phosphate => UDP-glucose. UTP + D-Glucose 1-phosphate <=> Diphosphate + UDP-glucose (R00289, EC 2.7.7.9). Catalysed by UTP--glucose-1-phosphate uridylyltransferase: galU (MMF93_14085).
2,5-Dioxopentanoate => 2-Oxoglutarate. 2,5-Dioxopentanoate + NADP+ + H2O <=> 2-Oxoglutarate + NADPH + H+ (R00264, EC 1.2.1.26). Catalysed by 2,5-dioxopentanoate dehydrogenase: MMF93_00760.
D-Xylose <=> D-Xylulose (R01432, EC 5.3.1.5). Catalysed by xylose isomerase: xylA (MMF93_30595).
Xylitol => D-Xylose. Xylitol + Oxygen <=> D-Xylose + Hydrogen peroxide (R07152, EC 1.1.3.41). Catalysed by alditol oxidase: MMF93_02050.
D-Ribulose 5-phosphate <=> D-Xylulose 5-phosphate (R01529, EC 5.1.3.1). Catalysed by ribulose-phosphate 3-epimerase: rpe (MMF93_04980).
D-Ribulose <=> D-Ribulose 5-phosphate. ATP + D-Ribulose <=> ADP + D-Ribulose 5-phosphate (R01526, EC 2.7.1.47). Catalysed by D-ribulokinase: MMF93_29845.

This pathway is Pentose and glucuronate interconversions - Streptomyces tubbatahanensis.
KEGG pathway stub00040
Class: Metabolism > Carbohydrate metabolism
